Cyanoamino acid metabolism - Vibrio kanaloae
KEGG pathway vka00460
Organism: Vibrio kanaloae (Prokaryotes > Bacteria > other Gammaproteobacteria > Vibrio)
The steps and any description are KEGG's general ones. This genome's genes are matched to them by orthology.
Class: Metabolism > Metabolism of other amino acids

Reactions:
- L-Asparagine => L-Aspartate. L-Asparagine + H2O <=> L-Aspartate + Ammonia (R00485, EC 3.5.1.1). Catalysed by L-asparaginase: ansA (BTD91_01860); L-asparaginase / beta-aspartyl-peptidase: BTD91_07745.
- 3-Cyano-L-alanine => gamma-Glutamyl-beta-cyanoalanine. 3-Cyano-L-alanine + L-Glutamate <=> gamma-Glutamyl-beta-cyanoalanine + H2O (R03970, EC 2.3.2.2). Catalysed by gamma-glutamyltranspeptidase / glutathione hydrolase: ggt (BTD91_06645).
- 3-Aminopropiononitrile => gamma-Glutamyl-beta-aminopropiononitrile. 3-Aminopropiononitrile + L-Glutamate <=> gamma-Glutamyl-beta-aminopropiononitrile + H2O (R03971, EC 2.3.2.2). Catalysed by gamma-glutamyltranspeptidase / glutathione hydrolase: ggt.
- Glycine <=> L-Serine. 5,10-Methylenetetrahydrofolate + Glycine + H2O <=> Tetrahydrofolate + L-Serine (R00945, EC 2.1.2.1). Catalysed by glycine hydroxymethyltransferase: BTD91_02905, BTD91_20540.
